EMBL GEMs Aureimonas phyllosphaerae L9 753 KACC 16231 DSM 25026: Carbohydrates and related molecules
Organism: Aureimonas phyllosphaerae L9 753 KACC 16231 DSM 25026
10 reactions and 6 genes.
The model file names no subsystems; reactions are grouped by the subsystem or pathway that their identifiers have in BiGG, VMH, KEGG or MetaCyc, so a group may be only a fragment of its pathway.

1. Aldehyde dehydrogenase  aminoacetaldehyde  NAD
   H2O + NAD+ + Aminoacetaldehyde → Glycine + H+ + NADH  (cytosol)

2. Aldehyde dehydrogenase  hexanal  NAD, EC 1.2.1.3, 1.2.1.36, 1.2.1.48
   H2O + NAD+ + Hexanal → 2 H+ + Hexanoate (n-C6:0) + NADH  (cytosol)

3. Arabinose reductase, EC 1.1.1.2, 1.1.1.21
   L-Arabinose + H+ + NADPH ⇌ NADP+ + L Arabinitol  (cytosol)
   Genes: WP_090958031.1 or WP_090964453.1

4. Galactarate dehydratase, EC 4.2.1.42
   D Galactarate → H2O + 5 Dehydro 4 deoxy D glucarate  (cytosol)
   Genes: WP_090960199.1

5. 5 dehydro 4 deoxyglucarate aldolase, EC 4.1.2.20
   5 Dehydro 4 deoxy D glucarate → Pyruvate + 2 Hydroxy 3 oxopropanoate  (cytosol)

6. 2 hydroxy 3 oxopropionate reductase  NAD, EC 1.1.1, 1.1.1.60
   (R)-Glycerate + NAD+ ⇌ H+ + NADH + 2 Hydroxy 3 oxopropanoate  (cytosol)
   Genes: WP_090960298.1

7. Inositol catabolic reactions  lumped
   ATP + 2-Inosose → ADP + Dihydroxyacetone phosphate + 2 H+ + Malonate semialdehyde  (cytosol)

8. Methyl cis aconitase
   2-Methylcitrate ⇌ Methylisocitrate  (cytosol)

9. Maltodextrin glucosidase  dextrin
   2 H2O + Dextrin → 2 D-Glucose  (cytosol)
   Genes: WP_090958018.1

10. Tartrate decarboxylase, EC 4.1.1.73
   H+ + L-tartrate → CO2 + (R)-Glycerate  (cytosol)
   Genes: WP_090963295.1

Genes: WP_090958031.1, WP_090964453.1, WP_090960199.1, WP_090960298.1, WP_090958018.1, WP_090963295.1